Pathway: RNA polymerase - Sinimarinibacterium sp. NLF-5-8
KEGG pathway sini03020
Organism: Sinimarinibacterium sp. NLF-5-8 (Prokaryotes > Bacteria > other Gammaproteobacteria > Sinimarinibacterium)
Projected from a reference pathway through KEGG orthologs, so not all of it need apply to this organism.
Class: Genetic Information Processing > Transcription

## Genes
- rpoB (GT972_13065): DNA-directed RNA polymerase subunit beta [K03043; EC 2.7.7.6]
- rpoC (GT972_13070): DNA-directed RNA polymerase subunit beta' [K03046; EC 2.7.7.6]
- rpoA (GT972_13225): DNA-directed RNA polymerase subunit alpha [K03040; EC 2.7.7.6]
- rpoZ (GT972_10405): DNA-directed RNA polymerase subunit omega [K03060; EC 2.7.7.6]
